MapMan bin: RNA processing > RNA homeostasis > Exon Junction complex (EJC) > peripheral components > component ACINUS
Species: Physcomitrium patens
Database: MapMan bin assignment (MapMan store resource 542)
Identifier: 16.4.5.2.4
Parent bin: RNA processing > RNA homeostasis > Exon Junction complex (EJC) > peripheral components

Genes assigned to this bin (3):
- pp3c15_22110v3.1
- pp3c15_22112v3.1
- pp3c9_18590v3.1
